TCA cycle in Escherichia coli O157 H7 str Sakai

Genome GCF_000008865.2 (Gammaproteobacteria); 15 of 16 orthologous groups present.

- GltA, Citrate synthase (COG0372; EC 2.3.3.16): ECs_0386 (NP_308413.1, 389 aa), ECs_0745 (NP_308772.1, 427 aa)
- AcnA, Aconitase A (COG1048; EC 4.2.1.3): ECs_0799 (NP_308826.2, 753 aa), ECs_1849 (NP_309876.1, 891 aa)
- AcnB, Aconitase B (COG1049; EC 4.2.1.3): ECs_0122 (NP_308149.1, 865 aa)
- Icd, Isocitrate dehydrogenase (COG0538; EC 1.1.1.42): ECs_1608 (NP_309635.1, 416 aa)
- LeuB, Isocitrate dehydrogenase (COG0473; EC 1.1.1.42): ECs_0077 (NP_308104.2, 363 aa), ECs_2509 (NP_310536.1, 361 aa)
- SucA, 2-oxoglutarate dehydrogenase complex, dehydrogenase (E1) component (COG0567; EC 1.2.4.2): ECs_0751 (NP_308778.1, 933 aa)
- SucD, Succinyl-CoA synthetase, alpha subunit (COG0074; EC 6.2.1.5): ECs_0369 (NP_308396.1, 515 aa), ECs_0580 (NP_308607.1, 555 aa), ECs_0754 (NP_308781.1, 289 aa)
- SucC, Succinyl-CoA synthetase, beta subunit (COG0045; EC 6.2.1.5): ECs_0753 (NP_308780.1, 388 aa)
- SdhA, Succinate dehydrogenase, flavoprotein subunit (COG1053; EC 1.3.5.1): ECs_0748 (NP_308775.1, 588 aa), ECs_5135 (NP_313162.1, 602 aa)
- SdhB/FrdB, Succinate dehydrogenase, Fe-S protein subunit (COG0479; EC 1.3.5.1): ECs_0749 (NP_308776.1, 238 aa), ECs_5134 (NP_313161.1, 244 aa)
- TtdA, Fumarate hydratase class I, N-terminal domain (COG1951; EC 4.2.1.2): ECs_0757 (NP_308784.1, 550 aa), ECs_2318 (NP_310345.1, 548 aa), ECs_3944 (NP_311971.1, 303 aa), ECs_5104 (NP_313131.1, 548 aa)
- FumA, Fumarate hydratase class I, C-terminal domain (COG1838; EC 4.2.1.2): ECs_0757 (NP_308784.1, 550 aa), ECs_2318 (NP_310345.1, 548 aa), ECs_3945 (NP_311972.1, 201 aa), ECs_5104 (NP_313131.1, 548 aa)
- FumC, Fumarase hydratase, class II (COG0114; EC 4.2.1.2): ECs_2317 (NP_310344.1, 467 aa)
- Mdh, Malate dehydrogenase (COG0039; EC 1.1.1.37): ECs_4109 (NP_312136.1, 312 aa)
- AllD, Malate dehydrogenase (COG2055; EC 1.1.1.37): ECs_0579 (NP_308606.1, 349 aa), ECs_0879 (NP_308906.1, 361 aa)
Not found in this genome: IcdM (COG2838)
